MapMan bin: DNA damage response > homologous recombination repair (HR)
Species: Allium sativum
Database: MapMan bin assignment (PLAZA 5.0)
Identifier: 14.3
Parent bin: DNA damage response
Child terms with annotated genes: DNA damage response > homologous recombination repair (HR) > BRCA1-BARD1 DNA-damage response heterodimer (5); DNA damage response > homologous recombination repair (HR) > BRCC DNA-damage response complex (8); DNA damage response > homologous recombination repair (HR) > DNA resection MRE11-RAD50-NBS1 (MRN) complex (4); DNA damage response > homologous recombination repair (HR) > exonuclease (EXO1) (2); DNA damage response > homologous recombination repair (HR) > repair factor (MDC1) (1); DNA damage response > homologous recombination repair (HR) > Smc5-Smc6 complex (15); DNA damage response > homologous recombination repair (HR) > ssDNA endonuclease (COM1/SAE2) (1); DNA damage response > homologous recombination repair (HR) > single-strand annealing (SSA) pathway (5)

DNA damage response > homologous recombination repair (HR) > BRCA1-BARD1 DNA-damage response heterodimer (5):
Asa7G02122, Asa3G03515, Asa3G03511, Asa1G01448, Asa3G03512

DNA damage response > homologous recombination repair (HR) > BRCC DNA-damage response complex (8):
Asa7G07657, Asa3G02138, Asa3G02139, Asa2G05518, Asa7G07654, Asa6G04355, Asa4G00405, Asa2G05610

DNA damage response > homologous recombination repair (HR) > DNA resection MRE11-RAD50-NBS1 (MRN) complex (4):
- Asa7G06237
- Asa5G01719
- Asa1G01357
- Asa2G02992

DNA damage response > homologous recombination repair (HR) > exonuclease (EXO1) (2):
Asa2G05983, Asa2G07340

DNA damage response > homologous recombination repair (HR) > repair factor (MDC1) (1):
- Asa6G03581

DNA damage response > homologous recombination repair (HR) > Smc5-Smc6 complex (15):
- Asa1G03032
- Asa2G03406
- Asa2G05217
- Asa2G05218
- Asa2G05219
- Asa2G06948
- Asa4G00454
- Asa6G00192
- Asa6G01528
- Asa6G01755
- Asa7G02365
- Asa7G04265
- Asa7G07449
- Asa8G02703
- Asa8G03209

DNA damage response > homologous recombination repair (HR) > ssDNA endonuclease (COM1/SAE2) (1):
Asa8G04141

DNA damage response > homologous recombination repair (HR) > single-strand annealing (SSA) pathway (5):
Asa0G05220, Asa6G02635, Asa6G04698, Asa7G00015, Asa8G02740
